# External stimuli response > pathogen > defense mechanisms > systemic acquired resistance (SAR)

Organism: Lactuca sativa
Source: MapMan bin assignment (PLAZA 5.0)

External stimuli response > pathogen > defense mechanisms > systemic acquired resistance (SAR) > regulatory protein (NPR1) (1):
Lsat_1_v5_gn_5_142961

External stimuli response > pathogen > defense mechanisms > systemic acquired resistance (SAR) > NPR1-interactive transcription factor (TGA) (3):
- Lsat_1_v5_gn_5_65440
- Lsat_1_v5_gn_3_59901
- Lsat_1_v5_gn_2_31440

External stimuli response > pathogen > defense mechanisms > systemic acquired resistance (SAR) > regulatory protein (SNI1) (1):
Lsat_1_v5_gn_4_50941

External stimuli response > pathogen > defense mechanisms > systemic acquired resistance (SAR) > regulatory protein (CBP60/SARD) (18):
- Lsat_1_v5_gn_1_26120
- Lsat_1_v5_gn_1_26140
- Lsat_1_v5_gn_1_26300
- Lsat_1_v5_gn_1_26320
- Lsat_1_v5_gn_4_57101
- Lsat_1_v5_gn_4_72721
- Lsat_1_v5_gn_4_73301
- Lsat_1_v5_gn_5_102361
- Lsat_1_v5_gn_5_102741
- Lsat_1_v5_gn_5_16720
- Lsat_1_v5_gn_5_16740
- Lsat_1_v5_gn_5_16860
- Lsat_1_v5_gn_5_78281
- Lsat_1_v5_gn_5_91001
- Lsat_1_v5_gn_7_73381
- Lsat_1_v5_gn_8_145101
- Lsat_1_v5_gn_8_67421
- Lsat_1_v5_gn_9_122941

External stimuli response > pathogen > defense mechanisms > systemic acquired resistance (SAR) > pipecolic acid metabolism (4):
Lsat_1_v5_gn_5_139181, Lsat_1_v5_gn_2_131440, Lsat_1_v5_gn_9_4341, Lsat_1_v5_gn_7_81140

Identifier: 26.9.3.1
Parent bin: External stimuli response > pathogen > defense mechanisms
Child terms with annotated genes: External stimuli response > pathogen > defense mechanisms > systemic acquired resistance (SAR) > regulatory protein (NPR1) (1); External stimuli response > pathogen > defense mechanisms > systemic acquired resistance (SAR) > NPR1-interactive transcription factor (TGA) (3); External stimuli response > pathogen > defense mechanisms > systemic acquired resistance (SAR) > regulatory protein (SNI1) (1); External stimuli response > pathogen > defense mechanisms > systemic acquired resistance (SAR) > regulatory protein (CBP60/SARD) (18); External stimuli response > pathogen > defense mechanisms > systemic acquired resistance (SAR) > pipecolic acid metabolism (4)
